# COL3A1
Organism: Equus caballus

Receptors in cell-cell communication lists:
1. ADGRG1: listed by ConnectomeDB2025; inferred from the human pair; PMID 21768377
2. DDR1: listed by ConnectomeDB2025; inferred from the human pair; PMID 9659900
3. DDR2: listed by ConnectomeDB2025; inferred from the human pair; PMID 9659900
4. ITGA1: listed by ConnectomeDB2025; inferred from the human pair; PMID 16043429
5. ITGA2: listed by ConnectomeDB2025; inferred from the human pair; PMID 14970208, 16043429, 33026975
6. ITGB1: listed by ConnectomeDB2025; inferred from the human pair; PMID 14970208
7. LAIR1: listed by ConnectomeDB2025; inferred from the human pair; PMID 16754721
8. OSCAR: listed by ConnectomeDB2025; inferred from the human pair; PMID 21841309